# Progesterone-mediated oocyte maturation - Anolis sagrei ordinatus (Brown anole)
KEGG pathway asao04914
Organism: Anolis sagrei ordinatus (Brown anole) (Eukaryotes > Animals > Reptiles > Squamata)
Projected from a reference pathway through KEGG orthologs, so not all of it need apply to this organism.
Class: Organismal Systems > Endocrine system

## Interactions and regulation (reference wiring, genes placed by orthology)
  Key: -> activation, -| inhibition, => induced expression, =| repressed expression, --- binding, -+- dissociation, ..> indirect effect, -/- lost interaction, ... state change.
  SPDYC/SPDYA -> CDK1; CDK2
  Progesterone -> PGR
  PGR -> PIK3CD group (PIK3CD, PIK3CA, PIK3CB, PIK3R1, PIK3R3, PIK3R2, 132777499 [PIK3CA_B_D]); MAPK9 group (MAPK9, MAPK8, MAPK10, MAPK13, MAPK14, MAPK11, MAPK12)
  GNAI2/GNAI3/GNAI1 -| ADCY1 group (ADCY1, ADCY2, ADCY3, ADCY4, ADCY5, ADCY6, ADCY7, ADCY8, ADCY9)
  ADCY1 group is linked to PRKACB/132768719 [PKA] via 3',5'-Cyclic AMP
  AURKA -> CPEB1 group (CPEB1, CPEB4, CPEB3, CPEB2) (phosphorylation)
  HSP90AB1/HSP90AA1 -> MOS
  MOS -> MAP2K1 (phosphorylation)
  MAP2K1 -> MAPK3/MAPK1 (phosphorylation)
  MAPK3/MAPK1 -> RPS6KA2 group (RPS6KA2, RPS6KA6, RPS6KA3, RPS6KA1) (phosphorylation)
  RPS6KA2 group -> BUB1 (phosphorylation)
  RPS6KA2 group -| PKMYT1 (phosphorylation)
  PKMYT1 -| CDK1 (phosphorylation)
  BUB1 ..> MAD1L1/MAD2L1/MAD2L2
  MAD1L1/MAD2L1/MAD2L2 -| FZR1
  FZR1 ..> ANAPC1 group (ANAPC1, ANAPC2, CDC27, ANAPC4, ANAPC5, CDC16, ANAPC7, CDC23, ANAPC10, ANAPC11, CDC26, ANAPC13, ANAPC15, ANAPC16, 132781529 [APC5])
  PLK1 -> CDC25B/CDC25C/CDC25A (phosphorylation)
  CDC25B/CDC25C/CDC25A -> CDK1 (dephosphorylation)
  INS -> IGF1R
  IGF1R ..> PIK3CD group; KRAS/132777938 [KRAS]
  PIK3CD group is linked to AKT3/AKT1/AKT2 via Phosphatidylinositol-3,4,5-trisphosphate/1-Phosphatidyl-1D-myo-inositol 3,4-bisphosphate
  AKT3/AKT1/AKT2 -> PDE3B (phosphorylation)
  KRAS/132777938 [KRAS] -> BRAF/RAF1/ARAF
  IGF1 -> IGF1R
  CCNB1 --- CDK1

## Genes
  PIK3CD (132764817): phosphatidylinositol 4,5-bisphosphate 3-kinase catalytic subunit delta isoform [K00922; EC 2.7.1.153]
  PIK3CA (132770492): phosphatidylinositol 4,5-bisphosphate 3-kinase catalytic subunit alpha isoform [K00922; EC 2.7.1.153]
  PIK3CB (132770694): phosphatidylinositol 4,5-bisphosphate 3-kinase catalytic subunit beta isoform isoform X1 [K00922; EC 2.7.1.153]
  132777499: phosphatidylinositol 4,5-bisphosphate 3-kinase catalytic subunit alpha isoform-like isoform X1 [K00922; EC 2.7.1.153]
  CDK1 (132771220): cyclin-dependent kinase 1 [K02087; EC 2.7.11.22, 2.7.11.23]
  BUB1 (132761533): mitotic checkpoint serine/threonine-protein kinase BUB1 [K02178; EC 2.7.11.1]
  CDK2 (132768209): cyclin-dependent kinase 2 [K02206; EC 2.7.11.22]
  MAD2L1 (132776886): mitotic spindle assembly checkpoint protein MAD2A [K02537]
  CPEB1 (132762516): cytoplasmic polyadenylation element-binding protein 1 isoform X1 [K02602]
  CPEB4 (132768823): cytoplasmic polyadenylation element-binding protein 4 isoform X1 [K02602]
  CPEB3 (132771082): cytoplasmic polyadenylation element-binding protein 3 isoform X1 [K02602]
  CPEB2 (132776369): cytoplasmic polyadenylation element-binding protein 2 isoform X1 [K02602]
  PIK3R1 (132767034): phosphatidylinositol 3-kinase regulatory subunit alpha isoform X1 [K02649]
  PIK3R3 (132773868): phosphatidylinositol 3-kinase regulatory subunit gamma isoform X1 [K02649]
  PIK3R2 (132780959): phosphatidylinositol 3-kinase regulatory subunit beta [K02649]
  ANAPC1 (132761531): anaphase-promoting complex subunit 1 isoform X1 [K03348]
  ANAPC2 (132763602): anaphase-promoting complex subunit 2 [K03349]
  CDC27 (132778295): cell division cycle protein 27 homolog isoform X1 [K03350]
  ANAPC4 (132776336): anaphase-promoting complex subunit 4 [K03351]
  132781529: anaphase-promoting complex subunit 5-like [K03352]
  ANAPC5 (132781639): anaphase-promoting complex subunit 5 [K03352]
  CDC16 (132771532): cell division cycle protein 16 homolog isoform X1 [K03353]
  ANAPC7 (132781336): anaphase-promoting complex subunit 7 [K03354]
  CDC23 (132769073): cell division cycle protein 23 homolog [K03355]
  ANAPC10 (132776825): anaphase-promoting complex subunit 10 [K03357]
  ANAPC11 (132768707): anaphase-promoting complex subunit 11 [K03358]
  CDC26 (132763936): anaphase-promoting complex subunit CDC26 [K03359]
  FZR1 (132781168): fizzy-related protein homolog [K03364]
  HSP90AB1 (132761304): heat shock protein HSP 90-beta [K04079]
  HSP90AA1 (132762304): heat shock protein HSP 90-alpha [K04079]
  132768719: cAMP-dependent protein kinase catalytic subunit alpha-like [K04345; EC 2.7.11.11]
  PRKACB (132774078): cAMP-dependent protein kinase catalytic subunit beta isoform X1 [K04345; EC 2.7.11.11]
  BRAF (132775824): serine/threonine-protein kinase B-raf isoform X1 [K04365; EC 2.7.11.1]
  RAF1 (132769229): RAF proto-oncogene serine/threonine-protein kinase isoform X1 [K04366; EC 2.7.11.1]
  MOS (132772816): proto-oncogene serine/threonine-protein kinase mos [K04367; EC 2.7.11.1]
  MAP2K1 (132762408): dual specificity mitogen-activated protein kinase kinase 1 [K04368; EC 2.7.12.2]
  MAPK3 (132777818): mitogen-activated protein kinase 3 [K04371; EC 2.7.11.24]
  MAPK1 (132781607): mitogen-activated protein kinase 1 [K04371; EC 2.7.11.24]
  RPS6KA2 (132761123): ribosomal protein S6 kinase alpha-2 isoform X1 [K04373; EC 2.7.11.1]
  RPS6KA6 (132762994): ribosomal protein S6 kinase alpha-6 [K04373; EC 2.7.11.1]
  RPS6KA3 (132771723): ribosomal protein S6 kinase alpha-3 isoform X1 [K04373; EC 2.7.11.1]
  RPS6KA1 (132780744): ribosomal protein S6 kinase alpha-1 isoform X1 [K04373; EC 2.7.11.1]
  MAPK9 (132768923): mitogen-activated protein kinase 9 isoform X1 [K04440; EC 2.7.11.24]
  MAPK8 (132771385): mitogen-activated protein kinase 8 isoform X1 [K04440; EC 2.7.11.24]
  MAPK10 (132777024): mitogen-activated protein kinase 10 isoform X1 [K04440; EC 2.7.11.24]
  MAPK13 (132773738): mitogen-activated protein kinase 13 [K04441; EC 2.7.11.24]
  MAPK14 (132773739): mitogen-activated protein kinase 14 isoform X1 [K04441; EC 2.7.11.24]
  MAPK11 (132776292): mitogen-activated protein kinase 11 isoform X1 [K04441; EC 2.7.11.24]
  MAPK12 (132776293): mitogen-activated protein kinase 12 isoform X1 [K04441; EC 2.7.11.24]
  AKT3 (132761223): RAC-gamma serine/threonine-protein kinase isoform X1 [K04456; EC 2.7.11.1]
  AKT1 (132761597): RAC-alpha serine/threonine-protein kinase [K04456; EC 2.7.11.1]
  AKT2 (132780129): RAC-beta serine/threonine-protein kinase [K04456; EC 2.7.11.1]
  INS (132761878): insulin [K04526]
  GNAI2 (132769117): guanine nucleotide-binding protein G(i) subunit alpha [K04630]
  GNAI3 (132773775): guanine nucleotide-binding protein G(i) subunit alpha [K04630]
  GNAI1 (132776538): guanine nucleotide-binding protein G(i) subunit alpha [K04630]
  IGF1R (132762556): insulin-like growth factor 1 receptor [K05087; EC 2.7.10.1]
  IGF1 (132775850): insulin-like growth factor I isoform X1 [K05459]
  CDC25B (132777305): M-phase inducer phosphatase 2 [K05866; EC 3.1.3.48]
  CDC25C (132769076): M-phase inducer phosphatase 3 isoform X1 [K05867; EC 3.1.3.48]
  CCNB1 (132767036): G2\/mitotic-specific cyclin-B1 [K05868]
  CCNA1 (132770051): LOW QUALITY PROTEIN: cyclin-A1 [K06627]
  CCNA2 (132776878): cyclin-A2 [K06627]
  PLK1 (132781905): serine/threonine-protein kinase PLK1 isoform X1 [K06631; EC 2.7.11.21]
  PKMYT1 (132777993): membrane-associated tyrosine- and threonine-specific cdc2-inhibitory kinase [K06633; EC 2.7.11.1]
  CDC25A (132779713): M-phase inducer phosphatase 1 [K06645; EC 3.1.3.48]
  MAD1L1 (132782155): mitotic spindle assembly checkpoint protein MAD1 isoform X1 [K06679]
  KRAS (132775705): GTPase KRas isoform X1 [K07827]
  132777938: GTPase KRas [K07827]
  ADCY1 (132778512): adenylate cyclase type 1 isoform X1 [K08041; EC 4.6.1.1]
  ADCY2 (132774200): adenylate cyclase type 2 [K08042; EC 4.6.1.1]
  ADCY3 (132761631): adenylate cyclase type 3 [K08043; EC 4.6.1.1]
  ADCY4 (132777697): adenylate cyclase type 4 isoform X1 [K08044; EC 4.6.1.1]
  ADCY5 (132774580): adenylate cyclase type 5 [K08045; EC 4.6.1.1]
  ADCY6 (132768345): adenylate cyclase type 6 [K08046; EC 4.6.1.1]
  ADCY7 (132783079): adenylate cyclase type 7 [K08047; EC 4.6.1.1]
  ADCY8 (132775114): adenylate cyclase type 8 isoform X1 [K08048; EC 4.6.1.1]
  ADCY9 (132782057): adenylate cyclase type 9 [K08049; EC 4.6.1.1]
  PGR (132772208): progesterone receptor [K08556]
  SPDYC (132764608): speedy [K08694]
  SPDYA (132776524): speedy [K08694]
  STK10 (132768811): serine/threonine-protein kinase 10 isoform X1 [K08837; EC 2.7.11.1]
  ARAF (132767633): serine/threonine-protein kinase A-Raf [K08845; EC 2.7.11.1]
  KIF22 (132777796): kinesin family member 22 [K10403]
  AURKA (132773113): aurora kinase A [K11481; EC 2.7.11.1]
  ANAPC13 (132770745): anaphase-promoting complex subunit 13 [K12456]
  PDE3B (132770500): cGMP-inhibited 3',5'-cyclic phosphodiesterase 3B [K13296; EC 3.1.4.17]
  MAD2L2 (132764720): mitotic spindle assembly checkpoint protein MAD2B [K13728]
  CCNB3 (132762909): G2\/mitotic-specific cyclin-B3 [K21771]
  ANAPC15 (132772328): anaphase-promoting complex subunit 15 isoform X1 [K25228]
  ANAPC16 (132771154): anaphase-promoting complex subunit 16 [K25229]
